Dimethylallyl diphosphate biosynthesis in Maribrevibacterium harenarium

Class: Isoprenoid biosynthesis. Proteins placed by automatic annotation (unreviewed entries).

Sub-pathway: dimethylallyl diphosphate from (2E)-4-hydroxy-3-methylbutenyl diphosphate
Step 1 of 1: 4-hydroxy-3-methylbut-2-enyl diphosphate reductase (EC 1.17.7.4). Genes: ispH (FJM67_10840, A0A501WNP5)
  dimethylallyl diphosphate + 2 oxidized [2Fe-2S]-[ferredoxin] + H2O = (2E)-4-hydroxy-3-methylbut-2-enyl diphosphate + 2 reduced [2Fe-2S]-[ferredoxin] + 2 H(+) [RHEA:24825]
  isopentenyl diphosphate + 2 oxidized [2Fe-2S]-[ferredoxin] + H2O = (2E)-4-hydroxy-3-methylbut-2-enyl diphosphate + 2 reduced [2Fe-2S]-[ferredoxin] + 2 H(+) [RHEA:24488]
